A KEGG organism pathway
Organism: Christiangramia fulva (Prokaryotes > Bacteria > Bacteroidota > Christiangramia)
Derived from the reference map by orthology, which does not show that the pathway is active here.

## Reaction sequence 1 (genes listed for only part of it)
1) D-Glucose 1-phosphate => UDP-glucose. Reaction R00289. No gene is listed for this step.
2) UDP-glucose => UDP-glucuronate. UDP-glucose + H2O + 2 NAD+ <=> UDP-glucuronate + 2 NADH + 2 H+ (R00286, EC 1.1.1.22). Catalysed by UDPglucose 6-dehydrogenase: C7S20_08330, C7S20_17520.
3) UDP-glucuronate <=> beta-D-Glucuronoside. Reaction R01383. No gene is listed for this step.
4) beta-D-Glucuronoside => D-Glucuronate. H2O + beta-D-Glucuronoside <=> D-Glucuronate + Alcohol (R01478, EC 3.2.1.31). Catalysed by beta-glucuronidase: C7S20_12395.
5) D-Glucuronate <=> L-Gulonate. L-Gulonate + NADP+ <=> D-Glucuronate + NADPH + H+ (R01481, EC 1.1.1.2). Catalysed by alcohol dehydrogenase (NADP+): C7S20_16460.
6) L-Gulonate <=> L-Gulono-1,4-lactone. L-Gulono-1,4-lactone + H2O <=> L-Gulonate (R02933, EC 3.1.1.17). Catalysed by gluconolactonase: C7S20_16275.
7) L-Gulono-1,4-lactone => Ascorbate. Reaction R03184 then R00647 or R10053. No gene is listed for this step.

## Further reactions
  L-Ribulose 5-phosphate <=> D-Xylulose 5-phosphate (R05850, EC 5.1.3.4). Catalysed by L-ribulose-5-phosphate 4-epimerase: araD (C7S20_13695).
  L-Galactose => L-Galactono-1,4-lactone. L-Galactose + NAD+ <=> L-Galactono-1,4-lactone + NADH + H+ (R07675, EC 1.1.1.122). Catalysed by D-threo-aldose 1-dehydrogenase: C7S20_12830.

Name of this pathway: Ascorbate and aldarate metabolism - Christiangramia fulva
KEGG pathway grs00053
Class: Metabolism > Carbohydrate metabolism
